Thymidylate biosynthesis in Jeotgalibaca dankookensis EX-07

Genome GCF_002005405.1 (Bacilli); 4 of 7 orthologous groups present.

- NrdD, Anaerobic ribonucleoside-triphosphate reductase (COG1328; EC 1.1.98.6): BW727_RS08520 (WP_077795833.1, 664 aa)
- Dut, dUTP pyrophosphatase (dUTPase) (COG0756; EC 3.6.1.23): BW727_RS08875 (WP_062470037.1, 166 aa)
- ThyA, Thymidylate synthase (COG0207; EC 2.1.1.45): BW727_RS03465 (WP_062470503.1, 315 aa)
- Tmk, Thymidylate kinase (COG0125; EC 2.7.4.9): BW727_RS08590 (WP_062471133.1, 211 aa)
Not found in this genome: Dcd (COG0717), Dut2 (COG4508), ThyX (COG1351)
